L-proline biosynthesis in Bifidobacterium eulemuris

Class: Amino-acid biosynthesis. Proteins placed by automatic annotation (unreviewed entries).

Sub-pathway: L-glutamate 5-semialdehyde from L-glutamate
Step 1 of 2: glutamate 5-kinase (EC 2.7.2.11). Genes: proB (BE0216_08910, A0A261FYK0)
  L-glutamate + ATP = L-glutamyl 5-phosphate + ADP [RHEA:14877]
Step 2 of 2: glutamate-5-semialdehyde dehydrogenase (EC 1.2.1.41). Genes: proA (BE0216_02935, A0A261GBZ8)
  L-glutamate 5-semialdehyde + phosphate + NADP(+) = L-glutamyl 5-phosphate + NADPH + H(+) [RHEA:19541]

Sub-pathway: L-proline from L-glutamate 5-semialdehyde
Step 1 of 1: pyrroline-5-carboxylate reductase (EC 1.5.1.2). Genes: proC (BE0216_00740, A0A261GD43)
  L-proline + NADP(+) = (S)-1-pyrroline-5-carboxylate + NADPH + 2 H(+) [RHEA:14109]
  L-proline + NAD(+) = (S)-1-pyrroline-5-carboxylate + NADH + 2 H(+) [RHEA:14105]
